Organism: Streptococcus hillyeri. Proteins placed by automatic annotation (unreviewed entries).

Sub-pathway: malonyl-CoA from acetyl-CoA
Step 1 of 1: biotin carboxylase (EC 6.3.4.14). Genes: EAF07_04485 (A0A3L9DS58)
  N(6)-biotinyl-L-lysyl-[protein] + hydrogencarbonate + ATP = N(6)-carboxybiotinyl-L-lysyl-[protein] + ADP + phosphate + H(+) [RHEA:13501]
Step 1 of 1: acetyl-CoA carboxytransferase (EC 2.1.3.15). Genes: accD (EAF07_04490, A0A3L9DQP8), EAF07_04495 (A0A3L9DV69)
  N(6)-carboxybiotinyl-L-lysyl-[protein] + acetyl-CoA = N(6)-biotinyl-L-lysyl-[protein] + malonyl-CoA [RHEA:54728]

Pathway: malonyl-CoA biosynthesis (lipid metabolism) in Streptococcus hillyeri.
